Teichoic acid biosynthesis in Clostridium liquoris

Class: Cell wall biogenesis. Proteins placed by automatic annotation (unreviewed entries).

Member: N-acetylglucosaminyldiphosphoundecaprenol N-acetyl-beta-D-mannosaminyltransferase (EC 2.4.1.187). Genes: tagA (CLLI_27320, A0A2T0AZV9)
  UDP-N-acetyl-alpha-D-mannosamine + N-acetyl-alpha-D-glucosaminyl-di-trans,octa-cis-undecaprenyl diphosphate = N-acetyl-beta-D-mannosaminyl-(1->4)-N-acetyl-alpha-D-glucosaminyl di-trans,octa-cis-undecaprenyl diphosphate + UDP + H(+) [RHEA:16053]
